Path2Models BMID000000140479: Toluene degradation
Organism: Pyrobaculum calidifontis (strain JCM 11548 / VA1)
1 reaction and 1 gene.
The model assigns no subsystems; reactions are grouped by the KEGG pathway of their KEGG reaction, so a group may be only a fragment of its pathway. Arrows are two-way because the pipeline did not curate directions.

reaction | equation | compartment | EC | gene rule | PMID
MNXR16220_i: R05599 | H2O + (E)-2-benzylidenesuccinyl-CoA(5-) <=> 2-carboxymethyl-3-hydroxyphenylpropionyl-CoA | intracellular | 4.2.1.- | MetaCyc_GIX2_597_MONOMER | -